Pathway: Pentose and glucuronate interconversions - Enterocloster bolteae
KEGG pathway cbol00040
Organism: Enterocloster bolteae (Prokaryotes > Bacteria > Clostridia > Enterocloster)
Projected from a reference pathway through KEGG orthologs, so not all of it need apply to this organism.
Class: Metabolism > Carbohydrate metabolism

## Glucuronate degradation, glucuronate => pyruvate + glyceraldehyde-3P (module M00061, complete in this genome)
1) D-Glucuronate <=> D-Fructuronate (R01482, EC 5.3.1.12). Catalysed by glucuronate isomerase: CGC65_17585, CGC65_19415.
2) D-Fructuronate <=> D-Mannonate. D-Mannonate + NAD+ <=> D-Fructuronate + NADH + H+ (R02454, EC 1.1.1.57). Catalysed by fructuronate reductase: CGC65_17250.
3) D-Mannonate <=> 2-Dehydro-3-deoxy-D-gluconate. D-Mannonate <=> 2-Dehydro-3-deoxy-D-gluconate + H2O (R05606, EC 4.2.1.8). Catalysed by mannonate dehydratase: CGC65_04110, uxuA (CGC65_21225), CGC65_26180, uxuA (CGC65_28095); mannonate dehydratase: CGC65_07060, CGC65_29140.
4) 2-Dehydro-3-deoxy-D-gluconate <=> 2-Dehydro-3-deoxy-6-phospho-D-gluconate. ATP + 2-Dehydro-3-deoxy-D-gluconate <=> ADP + 2-Dehydro-3-deoxy-6-phospho-D-gluconate (R01541, EC 2.7.1.45). Catalysed by 2-dehydro-3-deoxygluconokinase: CGC65_17555, CGC65_17560.
5) 2-Dehydro-3-deoxy-6-phospho-D-gluconate <=> Pyruvate + D-Glyceraldehyde 3-phosphate. 2-Dehydro-3-deoxy-6-phospho-D-gluconate <=> D-Glyceraldehyde 3-phosphate + Pyruvate (R05605, EC 4.1.2.14). Catalysed by 2-dehydro-3-deoxyphosphogluconate aldolase / (4S)-4-hydroxy-2-oxoglutarate aldolase: CGC65_09800, CGC65_17565, CGC65_22170, CGC65_25080, CGC65_29235.

## Galacturonate degradation, bacteria, galacturonate => pyruvate + glyceraldehyde-3P (module M00631, complete in this genome)
1) D-Galacturonate <=> D-Tagaturonate (R01983, EC 5.3.1.12). Catalysed by glucuronate isomerase: CGC65_17585, CGC65_19415.
2) D-Tagaturonate => D-Altronate. D-Altronate + NAD+ <=> D-Tagaturonate + NADH + H+ (R02555, EC 1.1.1.58). Catalysed by tagaturonate reductase: CGC65_04695, CGC65_26700.
3) D-Altronate => 2-Dehydro-3-deoxy-D-gluconate. D-Altronate <=> 2-Dehydro-3-deoxy-D-gluconate + H2O (R01540, EC 4.2.1.7). Catalysed by altronate hydrolase: CGC65_04700, CGC65_09785, CGC65_17575; altronate dehydratase large subunit: CGC65_19425.
4) 2-Dehydro-3-deoxy-D-gluconate <=> 2-Dehydro-3-deoxy-6-phospho-D-gluconate. Reaction R01541 (CGC65_17555, CGC65_17560), as in step 4 of module M00061.
5) 2-Dehydro-3-deoxy-6-phospho-D-gluconate <=> Pyruvate + D-Glyceraldehyde 3-phosphate. Reaction R05605 (CGC65_09800, CGC65_17565, CGC65_22170, CGC65_25080, CGC65_29235), as in step 5 of module M00061.

## Further reactions
UDP-glucose <=> UDP-glucuronate. UDP-glucose + H2O + 2 NAD+ <=> UDP-glucuronate + 2 NADH + 2 H+ (R00286, EC 1.1.1.22). Catalysed by UDPglucose 6-dehydrogenase: CGC65_21580, CGC65_26835.
Xylitol <=> D-Xylulose. Xylitol + NAD+ <=> D-Xylulose + NADH + H+ (R01896, EC 1.1.1.14). Catalysed by L-iditol 2-dehydrogenase: CGC65_00475, CGC65_02425, CGC65_06255, CGC65_06880, CGC65_09755, CGC65_12595, CGC65_23575, CGC65_28285.
D-Xylulose <=> D-Xylulose 5-phosphate. ATP + D-Xylulose <=> ADP + D-Xylulose 5-phosphate (R01639, EC 2.7.1.17). Catalysed by xylulokinase: xylB (CGC65_01970), CGC65_11750, CGC65_11810, xylB (CGC65_19800), CGC65_20170, CGC65_24970, xylB (CGC65_27445).
Pectin => Pectate. Pectin + n H2O <=> n Methanol + Pectate (R02362, EC 3.1.1.11). Catalysed by pectinesterase: CGC65_12890.
Digalacturonate => D-Galacturonate. Digalacturonate + H2O <=> 2 D-Galacturonate (R07413, EC 3.2.1.67). Catalysed by galacturan 1,4-alpha-galacturonidase: CGC65_01745, CGC65_16640, CGC65_19890.
3-Dehydro-L-gulonate <=> (4R,5S)-4,5,6-Trihydroxy-2,3-dioxohexanoate. 3-Dehydro-L-gulonate + NAD+ <=> (4R,5S)-4,5,6-Trihydroxy-2,3-dioxohexanoate + NADH + H+ (R02637, EC 1.1.1.130). Catalysed by 3-dehydro-L-gulonate 2-dehydrogenase: CGC65_17835, CGC65_28090.
3-Dehydro-L-gulonate <=> (4R,5S)-4,5,6-Trihydroxy-2,3-dioxohexanoate. 3-Dehydro-L-gulonate + NADP+ <=> (4R,5S)-4,5,6-Trihydroxy-2,3-dioxohexanoate + NADPH + H+ (R02639, EC 1.1.1.130). Catalysed by 3-dehydro-L-gulonate 2-dehydrogenase: CGC65_17835, CGC65_28090.
3-Dehydro-L-gulonate => 3-Dehydro-L-gulonate 6-phosphate. 3-Dehydro-L-gulonate + ATP <=> 3-Dehydro-L-gulonate 6-phosphate + ADP (R07127, EC 2.7.1.53). Catalysed by L-xylulokinase: CGC65_03730.
L-Xylulose <=> L-Xylulose 5-phosphate. ATP + L-Xylulose <=> ADP + L-Xylulose 5-phosphate (R01901, EC 2.7.1.53). Catalysed by L-xylulokinase: CGC65_03730.
L-Xylulose <=> L-Xylulose 1-phosphate. ATP + L-Xylulose <=> ADP + L-Xylulose 1-phosphate (R01902, EC 2.7.1.5). Catalysed by rhamnulokinase: CGC65_09375, rhaB (CGC65_18355), CGC65_19635, CGC65_28000, CGC65_28235.
L-Xylulose 1-phosphate <=> Glycerone phosphate + Glycolaldehyde (R01785, EC 4.1.2.19). Catalysed by rhamnulose-1-phosphate aldolase: CGC65_18340.
D-Xylose <=> D-Xylulose (R01432, EC 5.3.1.5). Catalysed by xylose isomerase: CGC65_19065, CGC65_29015.
D-Xylulose <=> D-Lyxose (R01898, EC 5.3.1.15). Catalysed by D-lyxose ketol-isomerase: CGC65_21415.
5-Dehydro-4-deoxy-D-glucuronate <=> (4S)-4,6-Dihydroxy-2,5-dioxohexanoate (R04383, EC 5.3.1.17). Catalysed by 4-deoxy-L-threo-5-hexosulose-uronate ketol-isomerase: CGC65_21210.
4-Deoxy-L-threo-hex-4-enopyranuronate <=> 5-Dehydro-4-deoxy-D-glucuronate (R13196, EC 4.2.99.25). Catalysed by unsaturated pyranuronate lyase: CGC65_10655.
2-Dehydro-3-deoxy-D-gluconate <=> (4S)-4,6-Dihydroxy-2,5-dioxohexanoate. 2-Dehydro-3-deoxy-D-gluconate + NAD+ <=> (4S)-4,6-Dihydroxy-2,5-dioxohexanoate + NADH + H+ (R01542, EC 1.1.1.127). Catalysed by 2-dehydro-3-deoxy-D-gluconate 5-dehydrogenase: CGC65_06530, CGC65_19440, CGC65_20145, CGC65_26390, CGC65_29135.
D-Ribulose 5-phosphate <=> D-Xylulose 5-phosphate (R01529, EC 5.1.3.1). Catalysed by ribulose-phosphate 3-epimerase: CGC65_03740, rpe (CGC65_09820), CGC65_16740.
D-Arabinose <=> D-Ribulose (R01577, EC 5.3.1.3). Catalysed by L-fucose/D-arabinose isomerase: CGC65_09370, CGC65_12640.
D-Ribulose <=> D-Ribulose 5-phosphate. ATP + D-Ribulose <=> ADP + D-Ribulose 5-phosphate (R01526, EC 2.7.1.16). Catalysed by L-ribulokinase: CGC65_03755.
D-Ribulose 1-phosphate <=> Glycerone phosphate + Glycolaldehyde (R12696, EC 4.1.2.17). Catalysed by L-fuculose-phosphate aldolase: CGC65_09380, CGC65_19640, CGC65_27245, CGC65_27980, CGC65_28230, CGC65_30415.
L-Arabinose <=> L-Ribulose (R01761, EC 5.3.1.4). Catalysed by L-arabinose isomerase: CGC65_20030.
L-Ribulose <=> L-Ribulose 5-phosphate. ATP + L-Ribulose <=> ADP + L-Ribulose 5-phosphate (R02439, EC 2.7.1.16). Catalysed by L-ribulokinase: CGC65_03755.
L-Ribulose 5-phosphate <=> L-Xylulose 5-phosphate (R03244, EC 5.1.3.22). Catalysed by L-ribulose-5-phosphate 3-epimerase: CGC65_03745.
L-Ribulose 5-phosphate <=> D-Xylulose 5-phosphate (R05850, EC 5.1.3.4). Catalysed by L-ribulose-5-phosphate 4-epimerase: CGC65_03750, CGC65_20020.
D-Ribitol 5-phosphate <=> CDP-ribitol. CTP + D-Ribitol 5-phosphate <=> Diphosphate + CDP-ribitol (R02921, EC 2.7.7.40). Catalysed by D-ribitol-5-phosphate cytidylyltransferase: CGC65_26585.

## Other genes on the map
CGC65_19430: hydrolase

## Modules complete in this genome
Glucuronate degradation, glucuronate => pyruvate + glyceraldehyde-3P (M00061)
Galacturonate degradation, bacteria, galacturonate => pyruvate + glyceraldehyde-3P (M00631)
